Flavonoid biosynthesis in uncultured Gardnerella sp.
Subsystem of 293424.5 (emmamglass/bacterialvaginosis_interactions), a genome-scale metabolic model of uncultured Gardnerella sp.. It holds 3 reactions.
The model file names no subsystems; reactions are grouped by the subsystem or pathway that their identifiers have in BiGG, VMH, KEGG or MetaCyc, so a group may be only a fragment of its pathway.

1. flavonoid,NADPH:oxygen oxidoreductase (3'-hydroxylating) (rxn04392_c), EC 1.14.13.21
   Apigenin + NADPH + O2 + H+ <-> Luteolin + H2O + NADP  (cytosol)

2. flavonoid,NADPH:oxygen oxidoreductase (3'-hydroxylating) (rxn04393_c), EC 1.14.13.21
   NADPH + O2 + H+ + Luteolin -> H2O + NADP + Quercetin  (cytosol)

3. Malonyl-CoA:4-Coumaroyl-CoA malonyltransferase(cyclizing) (rxn01179_c), EC 2.3.1.74
   2 H+ + 3 Malonyl-CoA + 4-Coumaroyl-CoA -> Isosalipurpol + 4 CoA + 3 CO2  (cytosol)